Pathway: Lipoic acid metabolism - Actinomycetospora sp. NBC_00405
KEGG pathway acty00785
Organism: Actinomycetospora sp. NBC_00405 (Prokaryotes > Bacteria > Actinomycetota > Actinomycetospora)
Derived from the reference map by orthology, which does not show that the pathway is active here.
Class: Metabolism > Metabolism of cofactors and vitamins

## Pyruvate oxidation, pyruvate => acetyl-CoA (module M00307, complete in this genome)
(1) Pyruvate + Thiamin diphosphate => 2-(alpha-Hydroxyethyl)thiamine diphosphate. Pyruvate + Thiamin diphosphate <=> 2-(alpha-Hydroxyethyl)thiamine diphosphate + CO2 (R00014, EC 1.2.4.1). Catalysed by pyruvate dehydrogenase E1 component: aceE (OG774_01680), aceE (OG774_04460), OG774_17770.
(2) 2-(alpha-Hydroxyethyl)thiamine diphosphate + Enzyme N6-(lipoyl)lysine <=> [Dihydrolipoyllysine-residue acetyltransferase] S-acetyldihydrolipoyllysine + Thiamin diphosphate (R03270, EC 1.2.4.1). Catalysed by pyruvate dehydrogenase E1 component: aceE, OG774_17770.
(3) [Dihydrolipoyllysine-residue acetyltransferase] S-acetyldihydrolipoyllysine => Acetyl-CoA + Enzyme N6-(dihydrolipoyl)lysine. Acetyl-CoA + Enzyme N6-(dihydrolipoyl)lysine <=> CoA + [Dihydrolipoyllysine-residue acetyltransferase] S-acetyldihydrolipoyllysine (R02569, EC 2.3.1.12). Catalysed by pyruvate dehydrogenase E2 component (dihydrolipoyllysine-residue acetyltransferase): sucB (OG774_02885), OG774_04465.
- Alternative to steps 1-3: Pyruvate => Acetyl-CoA. Pyruvate + CoA + NAD+ <=> Acetyl-CoA + CO2 + NADH + H+ (R00209, EC 1.2.1.104). Catalysed by pyruvate dehydrogenase E1 component: aceE, OG774_17770; dihydrolipoyl dehydrogenase: lpdA (OG774_02890), lpdA (OG774_04470); pyruvate dehydrogenase E2 component (dihydrolipoyllysine-residue acetyltransferase): sucB, OG774_04465.
(4) Enzyme N6-(dihydrolipoyl)lysine <=> Enzyme N6-(lipoyl)lysine. Enzyme N6-(dihydrolipoyl)lysine + NAD+ <=> Enzyme N6-(lipoyl)lysine + NADH + H+ (R07618, EC 1.8.1.4). Catalysed by dihydrolipoyl dehydrogenase: lpdA.

## Lipoic acid biosynthesis, plants and bacteria, octanoyl-ACP => dihydrolipoyl-E2/H (module M00881, complete in this genome)
(1) Octanoyl-[acp] => [Lipoyl-carrier protein E2]-N6-octanoyl-L-lysine. Octanoyl-[acp] + Lipoyl-carrier protein E2 <=> [Lipoyl-carrier protein E2]-N6-octanoyl-L-lysine + Acyl-carrier protein (R12427, EC 2.3.1.181). Catalysed by lipoyl(octanoyl) transferase: lipB (OG774_02870).
(2) [Lipoyl-carrier protein E2]-N6-octanoyl-L-lysine => Enzyme N6-(dihydrolipoyl)lysine. [Lipoyl-carrier protein E2]-N6-octanoyl-L-lysine + [Fe-S] cluster scaffold protein carrying a [4Fe-4S]2+ cluster + 2 S-Adenosyl-L-methionine + 2 Reduced [2Fe-2S] ferredoxin + 8 H+ <=> Enzyme N6-(dihydrolipoyl)lysine + [Fe-S] cluster scaffold protein + 2 Hydrogen sulfide + 4 Fe2+ + 2 L-Methionine + 2 5'-Deoxyadenosine + 2 Oxidized [2Fe-2S] ferredoxin (R12423, EC 2.8.1.8). Catalysed by lipoyl synthase: lipA (OG774_02860).
(3) From the substrate of step 1: Octanoyl-[acp] => [Glycine cleavage system H]-N6-octanoyl-L-lysine. Octanoyl-[acp] + Glycine cleavage system H <=> [Glycine cleavage system H]-N6-octanoyl-L-lysine + Acyl-carrier protein (R12428, EC 2.3.1.181). Catalysed by lipoyl(octanoyl) transferase: lipB.
(4) [Glycine cleavage system H]-N6-octanoyl-L-lysine => Dihydrolipoylprotein. [Glycine cleavage system H]-N6-octanoyl-L-lysine + [Fe-S] cluster scaffold protein carrying a [4Fe-4S]2+ cluster + 2 S-Adenosyl-L-methionine + 2 Reduced [2Fe-2S] ferredoxin + 8 H+ <=> Dihydrolipoylprotein + [Fe-S] cluster scaffold protein + 2 Hydrogen sulfide + 4 Fe2+ + 2 L-Methionine + 2 5'-Deoxyadenosine + 2 Oxidized [2Fe-2S] ferredoxin (R12424, EC 2.8.1.8). Catalysed by lipoyl synthase: lipA.

## Glycine cleavage system (module M00621, complete in this genome)
(1) Glycine + Lipoylprotein <=> [Protein]-S8-aminomethyldihydrolipoyllysine + CO2 (R03425, EC 1.4.4.2). Catalysed by glycine cleavage system P protein (glycine dehydrogenase): gcvP (OG774_04675).
(2) [Protein]-S8-aminomethyldihydrolipoyllysine + Tetrahydrofolate <=> Dihydrolipoylprotein + 5,10-Methylenetetrahydrofolate + Ammonia (R04125, EC 2.1.2.10). Catalysed by glycine cleavage system T protein (aminomethyltransferase): gcvT (OG774_02900).
(3) Dihydrolipoylprotein <=> Lipoylprotein. Dihydrolipoylprotein + NAD+ <=> Lipoylprotein + NADH + H+ (R03815, EC 1.8.1.4). Catalysed by dihydrolipoyl dehydrogenase: lpdA.
(4) From the substrate of step 2: Glycine + Tetrahydrofolate => Ammonia + 5,10-Methylenetetrahydrofolate. Glycine + Tetrahydrofolate + NAD+ <=> 5,10-Methylenetetrahydrofolate + Ammonia + CO2 + NADH + H+ (R01221, EC 1.4.1.27). Catalysed by glycine cleavage system P protein (glycine dehydrogenase): gcvP; dihydrolipoyl dehydrogenase: lpdA; glycine cleavage system T protein (aminomethyltransferase): gcvT; glycine cleavage system H protein: gcvH (OG774_04650).

## Further reactions
- 2-Oxoglutarate + Thiamin diphosphate => 3-Carboxy-1-hydroxypropyl-ThPP. 2-Oxoglutarate + Thiamin diphosphate <=> 3-Carboxy-1-hydroxypropyl-ThPP + CO2 (R00621, EC 1.2.4.2). Catalysed by multifunctional 2-oxoglutarate metabolism enzyme: OG774_12475.
- 3-Carboxy-1-hydroxypropyl-ThPP + Enzyme N6-(lipoyl)lysine <=> [Dihydrolipoyllysine-residue succinyltransferase] S-succinyldihydrolipoyllysine + Thiamin diphosphate (R03316, EC 1.2.4.2). Catalysed by multifunctional 2-oxoglutarate metabolism enzyme: OG774_12475.
- [Dihydrolipoyllysine-residue succinyltransferase] S-succinyldihydrolipoyllysine => Succinyl-CoA + Enzyme N6-(dihydrolipoyl)lysine. Succinyl-CoA + Enzyme N6-(dihydrolipoyl)lysine <=> CoA + [Dihydrolipoyllysine-residue succinyltransferase] S-succinyldihydrolipoyllysine (R02570, EC 2.3.1.61). Catalysed by multifunctional 2-oxoglutarate metabolism enzyme: OG774_12475.

## Modules complete in this genome
- Glycine cleavage system (M00621)
- Pyruvate oxidation, pyruvate => acetyl-CoA (M00307)
- Lipoic acid biosynthesis, plants and bacteria, octanoyl-ACP => dihydrolipoyl-E2/H (M00881)
